EMBL GEMs Bermanella marisrubri RED65: Threonine and Lysine Metabolism
Organism: Bermanella marisrubri RED65
12 reactions and 15 genes.
The model file names no subsystems; reactions are grouped by the subsystem or pathway that their identifiers have in BiGG, VMH, KEGG or MetaCyc, so a group may be only a fragment of its pathway.

1. Aspartate-semialdehyde dehydrogenase, EC 1.2.1.11
   L-Aspartate 4-semialdehyde + NADP+ + Phosphate <=> 4-Phospho-L-aspartate + H+ + NADPH  (cytosol)
   Genes: WP_007016975.1

2. Aspartate kinase, EC 2.7.2.4
   L-Aspartate + ATP <=> 4-Phospho-L-aspartate + ADP  (cytosol)
   Genes: WP_007019129.1 or WP_040298009.1

3. L-allo-threonine dehydrogenase, EC 1.1.1.381
   L-Allo-threonine + NADP+ <=> L-2-Amino-3-oxobutanoate + H+ + NADPH  (cytosol)
   Genes: WP_007017999.1 or WP_007018594.1

4. Dihydrodipicolinate synthase
   L-Aspartate 4-semialdehyde + Pyruvate => 2,3-Dihydrodipicolinate + H+ + 2 H2O  (cytosol)
   Genes: WP_007016359.1

5. Dihydrodipicolinate reductase (NADPH), EC 1.3.1.26
   2,3-Dihydrodipicolinate + H+ + NADPH => NADP+ + 2,3,4,5-Tetrahydrodipicolinate  (cytosol)
   Genes: WP_007018493.1

6. Tetrahydrodipicolinate succinylase, EC 2.3.1.117
   H2O + Succinyl-CoA + 2,3,4,5-Tetrahydrodipicolinate => CoA + N-Succinyl-2-L-amino-6-oxoheptanedioate  (cytosol)
   Genes: WP_007016248.1

7. Succinyldiaminopimelate transaminase, EC 2.6.1.17
   2-Oxoglutarate + N-Succinyl-LL-2,6-diaminoheptanedioate <=> L-Glutamate + N-Succinyl-2-L-amino-6-oxoheptanedioate  (cytosol)
   Genes: WP_007016250.1 or WP_007016532.1

8. Homoserine kinase, EC 2.7.1.39
   ATP + L-Homoserine => ADP + H+ + O-Phospho-L-homoserine  (cytosol)
   Genes: WP_007019221.1

9. Threonine synthase, EC 4.2.3.1
   H2O + O-Phospho-L-homoserine => Phosphate + L-Threonine  (cytosol)
   Genes: WP_040297422.1

10. Succinyl-diaminopimelate desuccinylase, EC 3.5.1.18
   H2O + N-Succinyl-LL-2,6-diaminoheptanedioate => LL-2,6-Diaminoheptanedioate + Succinate  (cytosol)
   Genes: WP_007016241.1

11. Diaminopimelate epimerase, EC 5.1.1.7
   LL-2,6-Diaminoheptanedioate <=> Meso-2,6-Diaminoheptanedioate  (cytosol)
   Genes: WP_007018117.1

12. Diaminopimelate decarboxylase, EC 4.1.1.20
   Meso-2,6-Diaminoheptanedioate + H+ => CO2 + L-Lysine  (cytosol)
   Genes: WP_007018118.1

Genes: WP_007016975.1, WP_007019129.1, WP_040298009.1, WP_007017999.1, WP_007018594.1, WP_007018118.1, WP_007018117.1, WP_007018493.1, WP_007016359.1, WP_007019221.1, WP_007016241.1, WP_007016250.1, WP_007016532.1, WP_007016248.1, WP_040297422.1